IMP biosynthesis via de novo pathway in Takifugu bimaculatus

Class: Purine metabolism. Proteins placed by automatic annotation (unreviewed entries).

Sub-pathway: 5-amino-1-(5-phospho-D-ribosyl)imidazole from N(2)-formyl-N(1)-(5-phospho-D-ribosyl)glycinamide
Step 2 of 2: phosphoribosylformylglycinamidine cyclo-ligase (EC 6.3.3.1); phosphoribosylamine--glycine ligase (EC 6.3.4.13); phosphoribosylglycinamide formyltransferase 1 (EC 2.1.2.2). Genes: fugu_002347 (A0A4Z2BPF5)
  2-formamido-N(1)-(5-O-phospho-beta-D-ribosyl)acetamidine + ATP = 5-amino-1-(5-phospho-beta-D-ribosyl)imidazole + ADP + phosphate + H(+) [RHEA:23032]
  5-phospho-beta-D-ribosylamine + glycine + ATP = N(1)-(5-phospho-beta-D-ribosyl)glycinamide + ADP + phosphate + H(+) [RHEA:17453]
  N(1)-(5-phospho-beta-D-ribosyl)glycinamide + (6R)-10-formyltetrahydrofolate = N(2)-formyl-N(1)-(5-phospho-beta-D-ribosyl)glycinamide + (6S)-5,6,7,8-tetrahydrofolate + H(+) [RHEA:15053]

Sub-pathway: 5-amino-1-(5-phospho-D-ribosyl)imidazole-4-carboxamide from 5-amino-1-(5-phospho-D-ribosyl)imidazole-4-carboxylate
Step 2 of 2: adenylosuccinate lyase (EC 4.3.2.2). Genes: fugu_014865 (A0A4Z2BX60)
  (2S)-2-[5-amino-1-(5-phospho-beta-D-ribosyl)imidazole-4-carboxamido]succinate = 5-amino-1-(5-phospho-beta-D-ribosyl)imidazole-4-carboxamide + fumarate [RHEA:23920]
  N(6)-(1,2-dicarboxyethyl)-AMP = fumarate + AMP [RHEA:16853]

Sub-pathway: IMP from 5-formamido-1-(5-phospho-D-ribosyl)imidazole-4-carboxamide
Step 1 of 1: IMP cyclohydrolase (EC 3.5.4.10); phosphoribosylaminoimidazolecarboxamide formyltransferase (EC 2.1.2.3). Genes: fugu_003215 (A0A4Z2BH87)
  IMP + H2O = 5-formamido-1-(5-phospho-D-ribosyl)imidazole-4-carboxamide [RHEA:18445]
  (6R)-10-formyltetrahydrofolate + 5-amino-1-(5-phospho-beta-D-ribosyl)imidazole-4-carboxamide = 5-formamido-1-(5-phospho-D-ribosyl)imidazole-4-carboxamide + (6S)-5,6,7,8-tetrahydrofolate [RHEA:22192]
  10-formyldihydrofolate + 5-amino-1-(5-phospho-beta-D-ribosyl)imidazole-4-carboxamide = 5-formamido-1-(5-phospho-D-ribosyl)imidazole-4-carboxamide + 7,8-dihydrofolate [RHEA:59144]

Sub-pathway: N(1)-(5-phospho-D-ribosyl)glycinamide from 5-phospho-alpha-D-ribose 1-diphosphate
Step 1 of 2: amidophosphoribosyltransferase (EC 2.4.2.14). Genes: fugu_005740 (A0A4Z2B6U5)
  5-phospho-beta-D-ribosylamine + L-glutamate + diphosphate = 5-phospho-alpha-D-ribose 1-diphosphate + L-glutamine + H2O [RHEA:14905]

Not placed at a step:
Other members. Genes: fugu_005672 (A0A4Z2B519), fugu_005739 (A0A4Z2B7H1)
